One subsystem of EMBL GEMs Citreimonas salinaria DSM 26880, a genome-scale metabolic model of Citreimonas salinaria DSM 26880: 79 reactions and 4 genes.
The model file names no subsystems; reactions are grouped by the subsystem or pathway that their identifiers have in BiGG, VMH, KEGG or MetaCyc, so a group may be only a fragment of its pathway.

1. 23cAMP transport via diffusion (extracellular to periplasm)
   2',3'-Cyclic AMP [extracellular space] <=> 2',3'-Cyclic AMP [periplasm]

2. 23cCMP transport via diffusion (extracellular to periplasm)
   2',3'-Cyclic CMP [extracellular space] <=> 2',3'-Cyclic CMP [periplasm]

3. 23cGMP transport via diffusion (extracellular to periplasm)
   2',3'-Cyclic GMP [extracellular space] <=> 2',3'-Cyclic GMP [periplasm]

4. 23cUMP transport via diffusion (extracellular to periplasm)
   2',3'-Cyclic UMP [extracellular space] <=> 2',3'-Cyclic UMP [periplasm]

5. Cisaconitat transport via diffusion extracellular to periplasm
   Cis-Aconitate [extracellular space] <=> Cis-Aconitate [periplasm]

6. Acetate transport via diffusion (extracellular to periplasm)
   Acetate [extracellular space] <=> Acetate [periplasm]
   Genes: WP_089884876.1 or WP_089885077.1

7. Arsenite transport via diffusion (extracellular to periplasm)
   Arsenite [extracellular space] <=> Arsenite [periplasm]

8. L-aspartate transport via diffusion (extracellular to periplasm)
   L-Aspartate [extracellular space] <=> L-Aspartate [periplasm]

9. Butanesulfonate transport via diffusion (extracellular to periplasm)
   Butanesulfonate [extracellular space] <=> Butanesulfonate [periplasm]
   Genes: WP_089884876.1 or WP_089885077.1

10. Butyrate transport via diffusion (extracellular to periplasm)
   Butyrate (n-C4:0) [extracellular space] <=> Butyrate (n-C4:0) [periplasm]
   Genes: WP_089884876.1 or WP_089885077.1

11. Calcium (Ca+2) transport via diffusion (extracellular to periplasm), EC 3.6.3.8
   Calcium [extracellular space] <=> Calcium [periplasm]
   Genes: WP_089884876.1 or WP_089885077.1

12. Cadmium (Cd+2) transport via diffusion (extracellular to periplasm)
   Cadmium [extracellular space] <=> Cadmium [periplasm]
   Genes: WP_089884876.1 or WP_089885077.1

13. Choline transport via diffusion (extracellular to periplasm)
   Choline [extracellular space] <=> Choline [periplasm]

14. Chloride (Cl-1) transport via diffusion (extracellular to periplasm)
   Chloride [extracellular space] <=> Chloride [periplasm]
   Genes: WP_089884876.1 or WP_089885077.1

15. CO2 transport via diffusion (extracellular to periplasm)
   CO2 [extracellular space] <=> CO2 [periplasm]
   Genes: WP_089884876.1 or WP_089885077.1

16. Cobalt (Co+2) transport via diffusion (extracellular to periplasm)
   Co2+ [extracellular space] <=> Co2+ [periplasm]
   Genes: WP_089884876.1 or WP_089885077.1

17. Copper (Cu+2) transport via diffusion (extracellular to periplasm)
   Cu2+ [extracellular space] <=> Cu2+ [periplasm]
   Genes: WP_089884876.1 or WP_089885077.1

18. Copper (Cu+1) transport via diffusion (extracellular to periplasm)
   Cu+ [extracellular space] <=> Cu+ [periplasm]
   Genes: WP_089884876.1 or WP_089885077.1

19. Cyanate transport via diffusion (extracellular to periplasm)
   Cyanate [extracellular space] <=> Cyanate [periplasm]

20. Cytidine transport via diffusion (extracellular to periplasm)
   Cytidine [extracellular space] <=> Cytidine [periplasm]

21. D-Alanine transport via diffusion (extracellular to periplasm)
   D-Alanine [extracellular space] <=> D-Alanine [periplasm]

22. D-arabinose transport via diffusion (extracellular to periplasm)
   D Arabinose [extracellular space] <=> D Arabinose [periplasm]

23. Decanoate transport via diffusion (extracellular to periplasm)
   Decanoate (n-C10:0) [extracellular space] <=> Decanoate (n-C10:0) [periplasm]

24. Ethanesulfonate transport via diffusion (extracellular to periplasm)
   Ethanesulfonate [extracellular space] <=> Ethanesulfonate [periplasm]
   Genes: WP_089884876.1 or WP_089885077.1

25. Ethanol transport via diffusion (extracellular to periplasm)
   Ethanol [extracellular space] <=> Ethanol [periplasm]
   Genes: WP_089884876.1 or WP_089885077.1

26. Iron (II) transport via diffusion (extracellular to periplasm)
   Fe2+ [extracellular space] <=> Fe2+ [periplasm]
   Genes: WP_089884876.1 or WP_089885077.1

27. Iron (III) transport via diffusion (extracellular to periplasm)
   Fe3+ [extracellular space] <=> Fe3+ [periplasm]
   Genes: WP_089884876.1 or WP_089885077.1

28. Formate transport via diffusion (extracellular to periplasm)
   Formate [extracellular space] <=> Formate [periplasm]
   Genes: WP_089884876.1 or WP_089885077.1

29. D-fructuronate transport via diffusion (extracellular)
   D-Fructuronate [extracellular space] <=> D-Fructuronate [periplasm]

30. Beta D-galactose transport via diffusion (extracellular to periplasm)
   Beta D-Galactose [extracellular space] <=> Beta D-Galactose [periplasm]

31. D-galacturonate transport via diffusion (extracellular to periplasm)
   D-Galacturonate [extracellular space] <=> D-Galacturonate [periplasm]
   Genes: WP_089884876.1 or WP_089885077.1

32. Glucose transport via diffusion (extracellular to periplasm)
   D-Glucose [extracellular space] <=> D-Glucose [periplasm]

33. D-glucuronat transport via diffusion (extracellular to periplasm)
   D-Glucuronate [extracellular space] <=> D-Glucuronate [periplasm]
   Genes: WP_089884876.1 or WP_089885077.1

34. Glycine betaine transport via diffusion (extracellular to periplasm)
   Glycine betaine [extracellular space] <=> Glycine betaine [periplasm]

35. Glycerol transport via diffusion (extracellular to periplasm)
   Glycerol [extracellular space] <=> Glycerol [periplasm]
   Genes: WP_089884876.1 or WP_089885077.1

36. Guanosine transport via diffusion (extracellular to periplasm)
   Guanosine [extracellular space] <=> Guanosine [periplasm]

37. Glutathione transport via diffusion (extracellular to periplasm)
   Reduced glutathione [extracellular space] <=> Reduced glutathione [periplasm]

38. H2O transport via diffusion (extracellular to periplasm)
   H2O [extracellular space] <=> H2O [periplasm]
   Genes: WP_089879384.1 or WP_089882776.1 or WP_089884876.1 or WP_089885077.1 (can also be spontaneous)

39. H2s transport via diffusion (extracellular to periplasm)
   Hydrogen sulfide [extracellular space] <=> Hydrogen sulfide [periplasm]

40. Hydrogen transport via diffusion (extracellular to periplasm)
   H2 [extracellular space] <=> H2 [periplasm]
   Genes: WP_089884876.1 or WP_089885077.1

41. Mercury (Hg+2) transport via diffusion (extracellular to periplasm)
   Hg2+ [extracellular space] <=> Hg2+ [periplasm]

42. L-histidine transport via diffusion (extracellular to periplasm)
   L-Histidine [extracellular space] <=> L-Histidine [periplasm]

43. Proton transport via diffusion (extracellular to periplasm)
   H+ [extracellular space] <=> H+ [periplasm]
   Genes: WP_089884876.1 or WP_089885077.1

44. Hypoxanthine transport via diffusion (extracellular to periplasm)
   Hypoxanthine [extracellular space] <=> Hypoxanthine [periplasm]
   Genes: WP_089884876.1 or WP_089885077.1

45. L-isoleucine transport via diffusion (extracellular to periplasm)
   L-Isoleucine [extracellular space] <=> L-Isoleucine [periplasm]
   Genes: WP_089884876.1 or WP_089885077.1

46. Inositol transport via diffusion (extracellular to periplasm)
   Myo-Inositol [extracellular space] <=> Myo-Inositol [periplasm]

47. Isethionate transport via diffusion (extracellular to periplasm)
   Isethionic acid [extracellular space] <=> Isethionic acid [periplasm]
   Genes: WP_089884876.1 or WP_089885077.1

48. Potassium transport via diffusion (extracellular to periplasm)
   Potassium [extracellular space] <=> Potassium [periplasm]
   Genes: WP_089884876.1 or WP_089885077.1

49. L-leucine transport via diffusion (extracellular to periplasm)
   L-Leucine [extracellular space] <=> L-Leucine [periplasm]
   Genes: WP_089884876.1 or WP_089885077.1

50. L-lysine transport via diffusion (extracellular to periplasm)
   L-Lysine [extracellular space] <=> L-Lysine [periplasm]
   Genes: WP_089884876.1 or WP_089885077.1

51. Methanol transport via diffusion (extracellular to periplasm)
   Methanol [extracellular space] <=> Methanol [periplasm]
   Genes: WP_089884876.1 or WP_089885077.1

52. Magnesium (Mg+2) transport via diffusion (extracellular to periplasm)
   Magnesium [extracellular space] <=> Magnesium [periplasm]
   Genes: WP_089884876.1 or WP_089885077.1

53. Manganese (Mn+2) transport via diffusion (extracellular to periplasm)
   Mn2+ [extracellular space] <=> Mn2+ [periplasm]
   Genes: WP_089884876.1 or WP_089885077.1

54. Molybdate transport via diffusion (extracellular to periplasm)
   Molybdate [extracellular space] <=> Molybdate [periplasm]
   Genes: WP_089884876.1 or WP_089885077.1

55. Methanesulfonate transport via diffusion (extracellular to periplasm)
   Methanesulfonate [extracellular space] <=> Methanesulfonate [periplasm]
   Genes: WP_089884876.1 or WP_089885077.1

56. Sodium transport via diffusion (extracellular to periplasm)
   Sodium [extracellular space] <=> Sodium [periplasm]
   Genes: WP_089884876.1 or WP_089885077.1

57. Ammonia transport via diffusion (extracellular to periplasm)
   Ammonium [extracellular space] <=> Ammonium [periplasm]
   Genes: WP_089884876.1 or WP_089885077.1 (can also be spontaneous)

58. Nickel transport via diffusion (extracellular to periplasm)
   Nickel [extracellular space] <=> Nickel [periplasm]
   Genes: WP_089884876.1 or WP_089885077.1

59. Nitrite transport via diffusion (extracellular to periplasm)
   Nitrite [extracellular space] <=> Nitrite [periplasm]
   Genes: WP_089884876.1 or WP_089885077.1

60. Nitrate transport via diffusion (extracellular to periplasm)
   Nitrate [extracellular space] <=> Nitrate [periplasm]
   Genes: WP_089884876.1 or WP_089885077.1

61. Octanoate transport via diffusion (extracellular to periplasm)
   Octanoate (n-C8:0) [extracellular space] <=> Octanoate (n-C8:0) [periplasm]

62. Phenethylacetaldehyde transport via diffusion (extracellular to periplasm)
   Phenylacetaldehyde [extracellular space] <=> Phenylacetaldehyde [periplasm]

63. Phosphate transport via diffusion (extracellular to periplasm)
   Phosphate [extracellular space] <=> Phosphate [periplasm]
   Genes: WP_089884876.1 or WP_089885077.1

64. Propionate transport via diffusion
   Propionate (n-C3:0) [extracellular space] <=> Propionate (n-C3:0) [periplasm]
   Genes: WP_089884876.1 or WP_089885077.1

65. L-Prolinylglycine transport via diffusion (extracellular to periplasm)
   L-Prolinylglycine [extracellular space] <=> L-Prolinylglycine [periplasm]

66. Putrescine transport via diffusion (extracellular to periplasm)
   Putrescine [extracellular space] <=> Putrescine [periplasm]

67. Pyruvate transport via diffusion (extracellular to periplasm)
   Pyruvate [extracellular space] <=> Pyruvate [periplasm]
   Genes: WP_089884876.1 or WP_089885077.1

68. Ribose transport via diffusion (extracellular to periplasm)
   D-Ribose [extracellular space] <=> D-Ribose [periplasm]

69. L-serine transport via diffusion (extracellular to periplasm)
   L-Serine [extracellular space] <=> L-Serine [periplasm]

70. Sulfite transport via diffusion (extracellular to periplasm)
   Sulfite [extracellular space] <=> Sulfite [periplasm]
   Genes: WP_089884876.1 or WP_089885077.1

71. Sulfate transport via diffusion (extracellular to periplasm)
   Sulfate [extracellular space] <=> Sulfate [periplasm]
   Genes: WP_089884876.1 or WP_089885077.1

72. Sucrose transport transport via diffusion (extracellular to periplasm)
   Sucrose [extracellular space] <=> Sucrose [periplasm]

73. Sulfoaceate transport via diffusion (extracellular to periplasm)
   Sulfoacetate [extracellular space] <=> Sulfoacetate [periplasm]
   Genes: WP_089884876.1 or WP_089885077.1

74. Taurine transport via diffusion (extracellular to periplasm)
   Taurine [extracellular space] <=> Taurine [periplasm]
   Genes: WP_089884876.1 or WP_089885077.1

75. Thiosulfate transport via diffusion (extracellular to periplasm)
   Thiosulfate [extracellular space] <=> Thiosulfate [periplasm]
   Genes: WP_089884876.1 or WP_089885077.1

76. L-valine transport via diffusion (extracellular to periplasm)
   L-Valine [extracellular space] <=> L-Valine [periplasm]
   Genes: WP_089884876.1 or WP_089885077.1

77. D-xylose transport via diffusion (extracellular to periplasm)
   D-Xylose [extracellular space] <=> D-Xylose [periplasm]

78. L-xylulose transport via diffusion (extracellular to periplasm)
   L-Xylulose [extracellular space] <=> L-Xylulose [periplasm]

79. Zinc (Zn+2) transport via diffusion (extracellular to periplasm)
   Zinc [extracellular space] <=> Zinc [periplasm]
   Genes: WP_089884876.1 or WP_089885077.1

Genes: WP_089884876.1, WP_089885077.1, WP_089879384.1, WP_089882776.1

Subsystem: Transport, Outer Membrane Porin